Organism: Mycetocola tolaasinivorans. Proteins placed by automatic annotation (unreviewed entries).

Sub-pathway: L-seryl-tRNA(Sec) from L-serine and tRNA(Sec)
Step 1 of 1: serine--tRNA ligase (EC 6.1.1.11). Genes: serS (D9V32_08660, A0A3L7A846)
  tRNA(Sec) + L-serine + ATP = L-seryl-tRNA(Sec) + AMP + diphosphate + H(+) [RHEA:42580]
  tRNA(Ser) + L-serine + ATP = L-seryl-tRNA(Ser) + AMP + diphosphate + H(+) [RHEA:12292]

Pathway: selenocysteinyl-tRNA(Sec) biosynthesis (aminoacyl-trna biosynthesis) in Mycetocola tolaasinivorans.
